Pathway: Porphyrin metabolism - Comamonas odontotermitis
KEGG pathway codo00860
Organism: Comamonas odontotermitis (Prokaryotes > Bacteria > Betaproteobacteria > Comamonas)
The steps and any description are KEGG's general ones. This genome's genes are matched to them by orthology.
Class: Metabolism > Metabolism of cofactors and vitamins

Heme biosynthesis, plants and bacteria, glutamate => heme (module M00121, complete in this genome)
(1) L-Glutamate => L-Glutamyl-tRNA(Glu). tRNA(Glu) + L-Glutamate + ATP <=> L-Glutamyl-tRNA(Glu) + Diphosphate + AMP (R05578, EC 6.1.1.17). Catalysed by glutamyl-tRNA synthetase: gltX (LAD35_08440).
(2) L-Glutamyl-tRNA(Glu) => (S)-4-Amino-5-oxopentanoate. L-Glutamyl-tRNA(Glu) + NADPH + H+ <=> (S)-4-Amino-5-oxopentanoate + tRNA(Glu) + NADP+ (R04109, EC 1.2.1.70). Catalysed by glutamyl-tRNA reductase: hemA (LAD35_17060).
(3) (S)-4-Amino-5-oxopentanoate => 5-Aminolevulinate. 5-Aminolevulinate <=> (S)-4-Amino-5-oxopentanoate (R02272, EC 5.4.3.8). Catalysed by glutamate-1-semialdehyde 2,1-aminomutase: hemL (LAD35_03605).
(4) 5-Aminolevulinate => Porphobilinogen. 2 5-Aminolevulinate <=> Porphobilinogen + 2 H2O (R00036, EC 4.2.1.24). Catalysed by porphobilinogen synthase: hemB (LAD35_01960).
(5) Porphobilinogen => Hydroxymethylbilane. 4 Porphobilinogen + H2O <=> Hydroxymethylbilane + 4 Ammonia (R00084, EC 2.5.1.61). Catalysed by hydroxymethylbilane synthase: hemC (LAD35_14780).
(6) Hydroxymethylbilane => Uroporphyrinogen III. Hydroxymethylbilane <=> Uroporphyrinogen III + H2O (R03165, EC 4.2.1.75). Catalysed by uroporphyrinogen III methyltransferase / synthase: LAD35_14790.
(7) Uroporphyrinogen III => Coproporphyrinogen III. Uroporphyrinogen III <=> Coproporphyrinogen III + 4 CO2 (R03197, EC 4.1.1.37). Catalysed by uroporphyrinogen decarboxylase: hemE (LAD35_18785).
(8) Coproporphyrinogen III => Protoporphyrinogen IX. Coproporphyrinogen III + Oxygen <=> Protoporphyrinogen IX + 2 CO2 + 2 H2O (R03220, EC 1.3.3.3). Catalysed by coproporphyrinogen III oxidase: hemF (LAD35_10520). Alternatively: Coproporphyrinogen III + 2 S-Adenosyl-L-methionine <=> Protoporphyrinogen IX + 2 CO2 + 2 L-Methionine + 2 5'-Deoxyadenosine (R06895, EC 1.3.98.3). Catalysed by oxygen-independent coproporphyrinogen III oxidase: hemN (LAD35_15545).
(9) Protoporphyrinogen IX => Protoporphyrin. Protoporphyrinogen IX + 3 Acceptor <=> Protoporphyrin + 3 Reduced acceptor (R12605, EC 1.3.99.-). Catalysed by protoporphyrinogen IX oxidase: LAD35_01965.
(10) Protoporphyrin => Heme. Protoporphyrin + Fe2+ <=> Heme + 2 H+ (R00310, EC 4.98.1.1). Catalysed by protoporphyrin/coproporphyrin ferrochelatase: hemH (LAD35_15970).

Cobalamin biosynthesis, cobyrinate a,c-diamide => cobalamin (module M00122, complete in this genome)
(1) Cob(II)yrinate a,c diamide => Adenosyl cobyrinate a,c diamide. 2 ATP + 2 Cob(II)yrinate a,c diamide + [Reduced NADPH---hemoprotein reductase] <=> 2 Triphosphate + 2 Adenosyl cobyrinate a,c diamide + [Oxidized NADPH---hemoprotein reductase] (R12184, EC 2.5.1.17). Catalysed by cob(I)alamin adenosyltransferase: LAD35_00655; cob(I)alamin adenosyltransferase: cobO (LAD35_15495).
(2) Adenosyl cobyrinate a,c diamide => Adenosyl cobyrinate hexaamide. Adenosyl cobyrinate a,c diamide + 4 L-Glutamine + 4 ATP + 4 H2O <=> Adenosyl cobyrinate hexaamide + 4 L-Glutamate + 4 Orthophosphate + 4 ADP (R05225, EC 6.3.5.10). Catalysed by adenosylcobyric acid synthase: LAD35_15465.
(3) Adenosyl cobyrinate hexaamide => Adenosyl cobinamide. ATP + Adenosyl cobyrinate hexaamide + (R)-1-Aminopropan-2-ol <=> ADP + Orthophosphate + Adenosyl cobinamide (R07302, EC 6.3.1.10). Catalysed by adenosylcobinamide-phosphate synthase: cbiB (LAD35_15485), LAD35_16450.
(4) Adenosyl cobinamide => Adenosyl cobinamide phosphate. Adenosyl cobinamide + ATP <=> Adenosyl cobinamide phosphate + ADP (R05221, EC 2.7.1.156). Catalysed by adenosylcobinamide kinase / adenosylcobinamide-phosphate guanylyltransferase: LAD35_15515. Alternatively: Adenosyl cobinamide + GTP <=> Adenosyl cobinamide phosphate + GDP (R06558, EC 2.7.1.156). Catalysed by adenosylcobinamide kinase / adenosylcobinamide-phosphate guanylyltransferase: LAD35_15515.
Alternative to steps 3-4: Adenosyl cobyrinate hexaamide => Adenosyl cobinamide phosphate. Adenosyl cobyrinate hexaamide + D-1-Aminopropan-2-ol O-phosphate + ATP <=> Adenosyl cobinamide phosphate + ADP + Orthophosphate (R06529, EC 6.3.1.10). Catalysed by adenosylcobinamide-phosphate synthase: cbiB, LAD35_16450.
(5) Adenosyl cobinamide phosphate => Adenosine-GDP-cobinamide. Adenosyl cobinamide phosphate + GTP <=> Adenosine-GDP-cobinamide + Diphosphate (R05222, EC 2.7.7.62). Catalysed by adenosylcobinamide kinase / adenosylcobinamide-phosphate guanylyltransferase: LAD35_15515.
(6) New starting compound: Dimethylbenzimidazole => N1-(5-Phospho-alpha-D-ribosyl)-5,6-dimethylbenzimidazole. Nicotinate D-ribonucleotide + Dimethylbenzimidazole <=> Nicotinate + N1-(5-Phospho-alpha-D-ribosyl)-5,6-dimethylbenzimidazole + H+ (R04148, EC 2.4.2.21). Catalysed by nicotinate-nucleotide--dimethylbenzimidazole phosphoribosyltransferase: cobT (LAD35_15450).
(7) N1-(5-Phospho-alpha-D-ribosyl)-5,6-dimethylbenzimidazole => alpha-Ribazole. N1-(5-Phospho-alpha-D-ribosyl)-5,6-dimethylbenzimidazole + H2O <=> alpha-Ribazole + Orthophosphate (R04594, EC 3.1.3.73). Catalysed by alpha-ribazole phosphatase: LAD35_17930.
(8) Adenosine-GDP-cobinamide + alpha-Ribazole => Cobamide coenzyme. Cobamide coenzyme + GMP <=> Adenosine-GDP-cobinamide + alpha-Ribazole (R05223, EC 2.7.8.26). Catalysed by adenosylcobinamide-GDP ribazoletransferase: cobS (LAD35_17895).

Further reactions
Uroporphyrinogen III => Precorrin 2. 2 S-Adenosyl-L-methionine + Uroporphyrinogen III <=> 2 S-Adenosyl-L-homocysteine + Precorrin 2 (R03194, EC 2.1.1.107). Catalysed by uroporphyrin-III C-methyltransferase: cobA (LAD35_06245); uroporphyrinogen III methyltransferase / synthase: LAD35_14790.
Sirohydrochlorin => Cobalt-sirohydrochlorin. Sirohydrochlorin + Cobalt ion <=> Cobalt-sirohydrochlorin + 2 H+ (R05807, EC 4.99.1.3). Catalysed by sirohydrochlorin cobaltochelatase: LAD35_10460.
Cobyrinate => Cob(II)yrinate a,c diamide. Cobyrinate + 2 L-Glutamine + 2 ATP + 2 H2O <=> Cob(II)yrinate a,c diamide + 2 L-Glutamate + 2 ADP + 2 Orthophosphate (R05815, EC 6.3.5.11). Catalysed by cobyrinic acid a,c-diamide synthase: LAD35_15520.
Hydrogenobyrinate => Hydrogenobyrinate a,c diamide. Hydrogenobyrinate + 2 L-Glutamine + 2 ATP + 2 H2O <=> Hydrogenobyrinate a,c diamide + 2 Orthophosphate + 2 L-Glutamate + 2 ADP (R05224, EC 6.3.5.9). Catalysed by cobyrinic acid a,c-diamide synthase: LAD35_15520.
Hydrogenobyrinate a,c diamide => Cob(II)yrinate a,c diamide. Hydrogenobyrinate a,c diamide + Cobalt ion + ATP + H2O <=> Cob(II)yrinate a,c diamide + Orthophosphate + ADP + H+ (R05227, EC 6.6.1.2). Catalysed by cobaltochelatase CobN: cobN (LAD35_18750).
Coproporphyrin III => Fe-coproporphyrin III. Fe-coproporphyrin III + 2 H+ <=> Coproporphyrin III + Fe2+ (R11329, EC 4.99.1.9). Catalysed by protoporphyrin/coproporphyrin ferrochelatase: hemH.
Cob(I)yrinate a,c diamide => Adenosyl cobyrinate a,c diamide. Cob(I)yrinate a,c diamide + ATP <=> Adenosyl cobyrinate a,c diamide + Triphosphate (R05220, EC 2.5.1.17). Catalysed by cob(I)alamin adenosyltransferase: LAD35_00655; cob(I)alamin adenosyltransferase: cobO.
Uroporphyrinogen I => Coproporphyrinogen I. Uroporphyrinogen I <=> Coproporphyrinogen I + 4 CO2 (R04972, EC 4.1.1.37). Catalysed by uroporphyrinogen decarboxylase: hemE.
Protoporphyrin => Magnesium protoporphyrin. ATP + Protoporphyrin + Magnesium cation + H2O <=> ADP + Orthophosphate + Magnesium protoporphyrin + 2 H+ (R03877, EC 6.6.1.1). Catalysed by magnesium chelatase subunit I: LAD35_18745.
Fe2+ => Fe3+. Oxygen + 4 Fe2+ + 4 H+ <=> 4 Fe3+ + 2 H2O (R00078, EC 1.16.3.1). Catalysed by bacterioferritin: bfr (LAD35_05695), LAD35_19900.
Heme => Heme O. Heme + H2O + trans,trans-Farnesyl diphosphate <=> Heme O + Diphosphate (R07411, EC 2.5.1.141). Catalysed by heme o synthase: cyoE (LAD35_04010).
Heme O => Heme A. Heme O + H2O + 2 Acceptor <=> Heme A + 2 Reduced acceptor (R07412, EC 1.17.99.9). Catalysed by heme a synthase: LAD35_04005.
Cob(I)alamin => Cobamide coenzyme. ATP + Cob(I)alamin <=> Triphosphate + Cobamide coenzyme (R01492, EC 2.5.1.17). Catalysed by cob(I)alamin adenosyltransferase: LAD35_00655; cob(I)alamin adenosyltransferase: cobO.
Cobinamide => Adenosyl cobinamide. ATP + Cobinamide <=> Triphosphate + Adenosyl cobinamide (R07268, EC 2.5.1.17). Catalysed by cob(I)alamin adenosyltransferase: LAD35_00655; cob(I)alamin adenosyltransferase: cobO.

Modules complete in this genome
Heme biosynthesis, plants and bacteria, glutamate => heme (M00121)
Cobalamin biosynthesis, cobyrinate a,c-diamide => cobalamin (M00122)
